PpGpp biosynthesis in Idiomarina seosinensis

Class: Purine metabolism. Proteins placed by automatic annotation (unreviewed entries).

Sub-pathway: ppGpp from GDP
Step 1 of 1: guanosine-3',5'-bis(diphosphate) 3'-diphosphatase (EC 3.1.7.2). Genes: CWI81_11720 (A0A432Z702)
  guanosine 3',5'-bis(diphosphate) + H2O = GDP + diphosphate + H(+) [RHEA:14253]
